One subsystem of Path2Models BMID000000141930, a genome-scale metabolic model of Pyrenophora teres f. teres (strain 0-1): 30 reactions and 19 genes.
The model assigns no subsystems; reactions are grouped by the KEGG pathway of their KEGG reaction, so a group may be only a fragment of its pathway. Arrows are two-way because the pipeline did not curate directions.

1. R07486, EC 1.14.21.6, 1.3.3.-
   2 H(+) + 5-dehydroavenasterol <-> avenasterol  (intracellular)
   Genes: PTT_15444

2. delta8,24-Cholestadien-3beta-ol delta7-delta8-isomerase, EC 1.1.1.53, 5.3.3.1, 5.3.3.5
   5alpha-cholesta-7,24-dien-3beta-ol <-> zymosterol  (intracellular)
   Genes: PTT_19437

3. S-Adenosyl-L-methionine:zymosterol C-methyltransferase, EC 2.1.1.41
   H(+) + fecosterol + S-adenosyl-L-homocysteine <-> S-adenosyl-L-methionine + zymosterol  (intracellular)
   Genes: PTT_11273

4. R07481, EC 2.1.1.41
   H(+) + S-adenosyl-L-homocysteine + 24-methylenecycloartanol <-> cycloartenol + S-adenosyl-L-methionine  (intracellular)
   Genes: PTT_11273

5. Cholesterol:NADP+ delta7-oxidoreductase, EC 1.3.1.21
   H(+) + NADPH + cholesta-5,7-dien-3beta-ol <-> cholesterol + NADP(+)  (intracellular)
   Genes: PTT_18374

6. Cholesterol:NAD+ delta7-oxidoreductase, EC 1.3.1.21
   H(+) + NADH(2-) + cholesta-5,7-dien-3beta-ol <-> cholesterol + NAD(+)  (intracellular)
   Genes: PTT_18374

7. cholesterol ester acylhydrolase, EC 3.1.1.13
   H2O + cholesterol ester <-> cholesterol + fatty acid anion  (intracellular)
   Genes: PTT_20213

8. Acyl-CoA:cholesterol O-acyltransferase, EC 2.3.1.26
   cholesterol + acyl-CoA <-> CoA + cholesterol ester  (intracellular)
   Genes: PTT_18164 or PTT_20058

9. 5alpha-cholest-7-en-3beta-ol, NADH:oxygen 5-oxidoreductase, EC 1.14.21.6
   2 H2O + cholesta-5,7-dien-3beta-ol + NAD(+) <-> H(+) + NADH(2-) + dioxygen + 5alpha-cholest-7-en-3beta-ol  (intracellular)
   Genes: PTT_15444

10. 5alpha-cholest-7-en-3beta-ol, NADPH:oxygen 5-oxidoreductase, EC 1.14.21.6, 1.3.3.2
   2 H2O + NADP(+) + cholesta-5,7-dien-3beta-ol <-> H(+) + dioxygen + NADPH + 5alpha-cholest-7-en-3beta-ol  (intracellular)
   Genes: PTT_15444

11. 5alpha-Cholest-7-en-3beta-ol delta7-delta8-isomerase, EC 5.3.3.5
   5alpha-cholest-8-en-3beta-ol <-> 5alpha-cholest-7-en-3beta-ol  (intracellular)
   Genes: PTT_19437

12. sterol,NADPH:oxygen oxidoreductase (14-methyl cleaving), EC 1.14.13.70
   4 H2O + formate + 3 NADP(+) + 4α-methyl-5α-ergosta-8,14,24(28)-trien-3β-ol <-> 2 H(+) + obtusifoliol + 3 dioxygen + 3 NADPH  (intracellular)
   Genes: PTT_12247 or PTT_15951

13. R07509, EC 1.14.13.72
   4 H2O + 4α-carboxy-4β-methyl-5α-cholesta-8,24-dien-3β-ol + 3 NADP(+) <-> 2 H(+) + 3 dioxygen + 3 NADPH + 14-demethyllanosterol  (intracellular)
   Genes: PTT_16124

14. 4,4-dimethyl-5a-cholesta-8,24-dien-3b-ol:NADP+ D14-oxidoreductase, EC 1.3.1.70
   H(+) + 4,4-dimethyl-5alpha-cholesta-8,14,24-trien-3beta-ol + NADPH <-> NADP(+) + 14-demethyllanosterol  (intracellular)
   Genes: PTT_11361

15. ergosterol:NADP+ Delta24(24(1))-oxidoreductase, EC 1.3.1.71
   H(+) + ergosta-5,7,22,24(28)-tetraen-3beta-ol + NADPH <-> NADP(+) + ergosterol  (intracellular)
   Genes: PTT_20197

16. R07506
   H(+) + ergosta-5,7,22,24(28)-tetraen-3beta-ol + NADPH <-> NADP(+) + ergosta-5,7,24(28)-trien-3beta-ol  (intracellular)
   Genes: PTT_19871

17. 5alpha-cholest-7-en-3beta-ol, NAD(P)H:oxygen 5-oxidoreductase, EC 1.14.21.6
   H(+) + ergosta-5,7,24(28)-trien-3beta-ol + NADPH <-> NADP(+) + episterol  (intracellular)
   Genes: PTT_15444

18. R07497
   fecosterol <-> episterol  (intracellular)
   Genes: PTT_15625

19. R07491, EC 1.14.21.6
   episterol <-> ergosta-5,7,24(28)-trien-3beta-ol  (intracellular)
   Genes: PTT_15444

20. R07492, EC 1.3.1.21
   ergosta-5,7,24(28)-trien-3beta-ol <-> 24-methylenecholesterol  (intracellular)
   Genes: PTT_18374

21. R07483, EC 1.3.1.70
   H(+) + NADPH + 4α-methyl-5α-ergosta-8,14,24(28)-trien-3β-ol <-> NADP(+) + 4α-methyl-5α-ergosta-8,24-dien-3β-ol  (intracellular)
   Genes: PTT_11361

22. R07484, EC 5.3.3.5
   24-methylidenelophenol <-> 4α-methyl-5α-ergosta-8,24-dien-3β-ol  (intracellular)
   Genes: PTT_19437

23. R07494, EC 1.1.1.170
   CO(2) + 3-dehydro-4-methylzymosterol + NADPH <-> 4α-carboxy-4β-methyl-5α-cholesta-8,24-dien-3β-ol + NADP(+)  (intracellular)
   Genes: PTT_14047

24. Lanosterol,NADPH:oxygen oxidoreductase (14-methyl cleaving), EC 1.14.13.70
   2 H(+) + 3 dioxygen + lanosterol + 3 NADPH <-> 4,4-dimethyl-5alpha-cholesta-8,14,24-trien-3beta-ol + 4 H2O + formate + 3 NADP(+)  (intracellular)
   Genes: PTT_12247 or PTT_15951

25. 4alpha-methylzymosterol:NADP+ 3-oxidoreductase, EC 1.1.1.270
   H(+) + 3-dehydro-4-methylzymosterol + NADPH <-> 4alpha-methylzymosterol + NADP(+)  (intracellular)
   Genes: PTT_11743

26. presqualene-diphosphate diphosphate-lyase (reducing, squalene-forming), EC 1.3.1.-, 1.3.1.96, 2.5.1.21
   H(+) + presqualene diphosphate + NADPH <-> diphosphate(3-) + squalene + NADP(+)  (intracellular)
   Genes: PTT_14326

27. squalene,NADPH:oxygen oxidoreductase (2,3-epoxidizing), EC 1.14.13.132, 1.14.99.7
   H(+) + squalene + dioxygen + NADPH <-> (S)-2,3-epoxysqualene + H2O + NADP(+)  (intracellular)
   Genes: PTT_17609

28. (S)-2,3-Epoxysqualene mutase (cyclizing, lanosterol-forming), EC 5.4.99.7
   (S)-2,3-epoxysqualene <-> lanosterol  (intracellular)
   Genes: PTT_15458

29. farnesyl-diphosphate:farnesyl-diphosphate farnesyltransferase, EC 2.5.1.-, 2.5.1.103, 2.5.1.21, 2.5.1.96
   2 Farnesyl diphosphate <-> diphosphate(3-) + presqualene diphosphate  (intracellular)
   Genes: PTT_14326

30. R07487, EC 1.3.1.21
   5-dehydroavenasterol <-> isofucosterol  (intracellular)
   Genes: PTT_18374

Genes: PTT_15444, PTT_19437, PTT_18374, PTT_20197, PTT_19871, PTT_15625, PTT_12247, PTT_15951, PTT_11361, PTT_11273, PTT_15458, PTT_14047, PTT_16124, PTT_11743, PTT_20213, PTT_18164, PTT_20058, PTT_14326, PTT_17609

Subsystem: Steroid biosynthesis